Organism: Utricularia gibba
Source: MapMan bin assignment (PLAZA 5.0)

Geranyl synthase complex (3):
unitig_21.g20009, unitig_578.g16753, unitig_748.g8756

Farnesyl synthase (1):
unitig_32.g11064

Synthase (6):
unitig_85.g27232 unitig_46.g18164 unitig_52.g17591 unitig_578.g16753 unitig_748.g8756 unitig_21.g20009

MapMan bin: Secondary metabolism > terpenoids > isoprenyl diphosphate biosynthesis
Identifier: 9.1.3
Parent bin: Secondary metabolism > terpenoids
Child terms with annotated genes: Secondary metabolism > terpenoids > isoprenyl diphosphate biosynthesis > geranyl diphosphate synthase complex (3); Secondary metabolism > terpenoids > isoprenyl diphosphate biosynthesis > farnesyl diphosphate synthase (1); Secondary metabolism > terpenoids > isoprenyl diphosphate biosynthesis > isoprenyl diphosphate synthase (IDS) (6)
